# Vesicle trafficking > post-Golgi trafficking > vesicle tethering > RAB5-RAB7-dependent pathway > MON1-CCZ1 RAB7 nucleotide exchange factor complex > component MON1/SAND

Organism: Sorghum bicolor
Source: MapMan bin assignment (PLAZA 5.0)

Genes assigned to this bin (1):
- LOC8074143 (vacuolar fusion protein MON1 homolog)

Identifier: 22.3.4.5.5.1
Parent bin: Vesicle trafficking > post-Golgi trafficking > vesicle tethering > RAB5-RAB7-dependent pathway > MON1-CCZ1 RAB7 nucleotide exchange factor complex
